Folate polyglutamylation II

Organism: Oryza barthii
Source: Plant Reactome R-OBA-1119484; GO: tetrahydrofolylpolyglutamate biosynthetic process (GO:0046901)

Inferred computationally, by protein orthology, from the curated rice pathway; names of forms and residue numbers follow that pathway's proteins.

Part of: Cofactor biosyntheses

Steps in order:

Step 1: Folatepolyglutamate(n)
Equation: a folylpolyglutamate(n+1) → L-Glu + a folylpolyglutamate(n)
Location: cytosol
Enzyme or catalyst: OBART05G22820, gamma-glutamyl-peptidase activity (EC 3.4.19.9)
Where:
  L-Glu = L-glutamate(1-)
Leads to: step 2

Step 2: a folylpolyglutamate(n)+L-glutamate+ATP->a folylpolyglutamate(n+1)+phosphate+ADP
Equation: a folylpolyglutamate(n) + L-Glu + ATP → a folylpolyglutamate(n+1) + Pi + ADP
Location: cytosol
Enzyme or catalyst: Tetrahydrofolate synthase., tetrahydrofolylpolyglutamate synthase activity (EC 6.3.2.17)
Where:
  Tetrahydrofolate synthase. = any of OBART10G14920, OBART03G00840
Leads to: step 1

Participating genes (3): OBART03G00840, OBART05G22820, OBART10G14920